L-tryptophan biosynthesis in Microbacterium enclense

Class: Amino-acid biosynthesis. Proteins placed by automatic annotation (unreviewed entries).

Sub-pathway: L-tryptophan from chorismate
Step 2 of 5: anthranilate phosphoribosyltransferase (EC 2.4.2.18). Genes: trpD (SAMN05216418_2249, A0A1G6L832)
  N-(5-phospho-beta-D-ribosyl)anthranilate + diphosphate = 5-phospho-alpha-D-ribose 1-diphosphate + anthranilate [RHEA:11768]
Step 4 of 5: indole-3-glycerol-phosphate synthase (EC 4.1.1.48). Genes: SAMN05216418_3127 (A0A1G6PUP6)
  1-(2-carboxyphenylamino)-1-deoxy-D-ribulose 5-phosphate + H(+) = (1S,2R)-1-C-(indol-3-yl)glycerol 3-phosphate + CO2 + H2O [RHEA:23476]
Step 5 of 5: tryptophan synthase (EC 4.2.1.20). Genes: trpB (SAMN05216418_3128, A0A1G6PUT3), trpA (SAMN05216418_3129, A0A1G6PWU7)
  (1S,2R)-1-C-(indol-3-yl)glycerol 3-phosphate + L-serine = D-glyceraldehyde 3-phosphate + L-tryptophan + H2O [RHEA:10532]
